# Glutathione metabolism - Erythrobacter neustonensis
KEGG pathway pns00480
Organism: Erythrobacter neustonensis (Prokaryotes > Bacteria > Alphaproteobacteria > Erythrobacter)
Genes are placed on KEGG's reference pathway by orthology. The organism may not use every step.
Class: Metabolism > Metabolism of other amino acids

Glutathione biosynthesis, glutamate => glutathione (module M00118, complete in this genome)
1) L-Glutamate => gamma-L-Glutamyl-L-cysteine. ATP + L-Glutamate + L-Cysteine <=> ADP + Orthophosphate + gamma-L-Glutamyl-L-cysteine (R00894, EC 6.3.2.2). Catalysed by glutamate---cysteine ligase: A9D12_09935.
2) gamma-L-Glutamyl-L-cysteine => Glutathione. ATP + gamma-L-Glutamyl-L-cysteine + Glycine <=> ADP + Orthophosphate + Glutathione (R00497, EC 6.3.2.3). Catalysed by glutathione synthase: A9D12_12135.

Further reactions
- NADPH + Glutathione disulfide => NADP+ + Glutathione. 2 Glutathione + NADP+ <=> Glutathione disulfide + NADPH + H+ (R00115, EC 1.8.1.7). Catalysed by glutathione reductase (NADPH): A9D12_10890.
- Glutathione => Glutathione disulfide. Hydrogen peroxide + 2 Glutathione <=> Glutathione disulfide + 2 H2O (R00274, EC 1.11.1.9). Catalysed by glutathione peroxidase: A9D12_12935.
- Glutathione => Cys-Gly + L-Glutamate. Glutathione + H2O <=> Cys-Gly + L-Glutamate (R00494, EC 3.4.19.13). Catalysed by gamma-glutamyltranspeptidase / glutathione hydrolase: A9D12_05045, A9D12_06780.
- Cys-Gly => Glycine + L-Cysteine. Cys-Gly + H2O <=> L-Cysteine + Glycine (R00899, EC 3.4.11.1, 3.4.11.2). Catalysed by leucyl aminopeptidase: A9D12_00600, A9D12_08775; aminopeptidase N: A9D12_03455.
- Glutathione + L-Amino acid => (5-L-Glutamyl)-L-amino acid + Cys-Gly. Glutathione + L-Amino acid <=> Cys-Gly + (5-L-Glutamyl)-L-amino acid (R01262, EC 2.3.2.2). Catalysed by gamma-glutamyltranspeptidase / glutathione hydrolase: A9D12_05045, A9D12_06780.
- RX + Glutathione => R-S-Glutathione. RX + Glutathione <=> Halide + R-S-Glutathione (R03522, EC 2.5.1.18). Catalysed by glutathione S-transferase: A9D12_00455, A9D12_02495, A9D12_05905, A9D12_06285, A9D12_13210, A9D12_14015.
- R-S-Glutathione => R-S-Cysteinylglycine + L-Glutamate. R-S-Glutathione + H2O <=> R-S-Cysteinylglycine + L-Glutamate (R03916, EC 2.3.2.2). Catalysed by gamma-glutamyltranspeptidase / glutathione hydrolase: A9D12_05045, A9D12_06780.
- R-S-Cysteinylglycine => S-Substituted L-cysteine + Glycine. R-S-Cysteinylglycine + H2O <=> S-Substituted L-cysteine + Glycine (R04951, EC 3.4.11.1, 3.4.11.2). Catalysed by leucyl aminopeptidase: A9D12_00600, A9D12_08775; aminopeptidase N: A9D12_03455.
- Glutathione => Glutathione disulfide. 2 Glutathione + ROOH <=> Glutathione disulfide + H2O + ROH (R12578, EC 1.11.1.27). Catalysed by glutaredoxin/glutathione-dependent peroxiredoxin: A9D12_11040.
- NADP+ => NADPH. Isocitrate + NADP+ <=> 2-Oxoglutarate + CO2 + NADPH + H+ (R00267, EC 1.1.1.42). Catalysed by isocitrate dehydrogenase: A9D12_13530.
- NADP+ => NADPH. beta-D-Glucose 6-phosphate + NADP+ <=> D-Glucono-1,5-lactone 6-phosphate + NADPH + H+ (R02736, EC 1.1.1.363, 1.1.1.49). Catalysed by glucose-6-phosphate 1-dehydrogenase: A9D12_08395.
- L-Ornithine => Putrescine. L-Ornithine <=> Putrescine + CO2 (R00670, EC 4.1.1.17). Catalysed by ornithine decarboxylase: A9D12_10785.

Modules complete in this genome
- Glutathione biosynthesis, glutamate => glutathione (M00118)
